# Two-component system - Marinomonas pontica
KEGG pathway mpon02020
Organism: Marinomonas pontica (Prokaryotes > Bacteria > other Gammaproteobacteria > Marinomonas)
Derived from the reference map by orthology, which does not show that the pathway is active here.
Only part of this genome's gene assignments is listed here.
Class: Environmental Information Processing > Signal transduction

Interactions and regulation (reference wiring, genes placed by orthology):
- Key: -> activation, -| inhibition, => induced expression, =| repressed expression, --- binding, -+- dissociation, ..> indirect effect, -/- lost interaction, ... state change.
- Orthophosphate is linked to phoR (relation type not given)
- phoR -> phoB (phosphorylation)
- gacS/MACH16_13640 [barA] -> gacA (phosphorylation)
- L-Noradrenaline/L-Adrenaline -> MACH16_16940 [qseC]
- MACH16_16940 [qseC] -> MACH16_16950 [qseB] (phosphorylation)
- MACH16_16950 [qseB] => MACH16_24940 [fliC]; motA
- tctE -> tctD_1/tctD_2 (phosphorylation)
- Nitrogen is linked to ntrB (relation type not given)
- ntrB -> ntrC (phosphorylation)
- ntrC => glnA_1/glnA_2/MACH16_00210 [glnA]
- Succinate/(S)-Malate/L-Aspartate is linked to MACH16_06660 [dctB] (relation type not given)
- L-Noradrenaline/L-Adrenaline is linked to MACH16_16940 [qseC] (relation type not given)
- the complex of MACH16_24040 [cheA] + MACH16_06500 [mcp]/MACH16_06730 [mcp]/MACH16_10300 [mcp] + cheW-2_1/cheW-2_2/MACH16_23990 [cheW] -> cheB1 (phosphorylation)
- cheB1 -| MACH16_06500 [mcp]/MACH16_06730 [mcp]/MACH16_10300 [mcp] (demethylation)
- AI-2 is linked to luxP (relation type not given)
- rpoN => MACH16_24070 [flrB]

Genes:
- MACH16_04400: cytochrome ubiquinol oxidase subunit I [K00425; EC 7.1.1.7]
- MACH16_10620: cytochrome bd oxidase subunit I [K00425; EC 7.1.1.7]
- qxtB (MACH16_04390): ubiquinol oxidase subunit II, cyanide insensitive [K00426; EC 7.1.1.7]
- cydB (MACH16_10630): cytochrome d ubiquinol oxidase subunit II [K00426; EC 7.1.1.7]
- MACH16_21900: acetyl-CoA acetyltransferase [K00626; EC 2.3.1.9]
- glnD (MACH16_08650): bifunctional uridylyltransferase/uridylyl-removing enzyme [K00990; EC 2.7.7.59]
- glsA (MACH16_26650): glutaminase [K01425; EC 3.5.1.2]
- glnA_1 (MACH16_00170): glutamine synthetase [K01915; EC 6.3.1.2]
- MACH16_00210: glutamine synthetase [K01915; EC 6.3.1.2]
- glnA_2 (MACH16_27880): glutamine synthetase [K01915; EC 6.3.1.2]
- pstS (MACH16_31800): phosphate transport system substrate-binding protein [K02040]
- MACH16_21890: short-chain fatty acids transporter [K02106]
- dnaA (MACH16_00010): chromosomal replication initiator protein [K02313]
- MACH16_24940: hypothetical protein [K02406]
- motA (MACH16_18670): flagellar motor protein MotA [K02556]
- rpoN (MACH16_13300): RNA polymerase sigma-54 factor [K03092]
- MACH16_06500: methyl-accepting chemotaxis protein [K03406]
- MACH16_06730: methyl-accepting chemotaxis protein [K03406]
- MACH16_10300: chemotaxis transducer [K03406]
- MACH16_24040: chemotaxis protein CheA [K03407; EC 2.7.13.3]
- cheW-2_1 (MACH16_22630): purine-binding chemotaxis protein CheW [K03408]
- cheW-2_2 (MACH16_23980): purine-binding chemotaxis protein CheW [K03408]
- MACH16_23990: purine-binding chemotaxis protein CheW [K03408]
- cheB1 (MACH16_24030): chemotaxis response regulator protein-glutamate methylesterase of group 1 operon [K03412; EC 3.1.1.61, 3.5.1.44]
- MACH16_07500: serine peptidase [K04771; EC 3.4.21.107]
- MACH16_19210: 5-hydroxyisourate hydrolase [K07127; EC 3.5.2.17]
- msrP (MACH16_09260): methionine sulfoxide reductase catalytic subunit [K07147; EC 1.8.-.-]
- phoR (MACH16_31640): phosphate regulon sensor protein PhoR [K07636; EC 2.7.13.3]
- MACH16_23700: hypothetical protein [K07639; EC 2.7.13.3]
- cpxA (MACH16_11090): two-component sensor histidine kinase [K07640; EC 2.7.13.3]
- MACH16_18500: hypothetical protein [K07640; EC 2.7.13.3]
- MACH16_20440: two-component sensor histidine kinase [K07642; EC 2.7.13.3]
- MACH16_16940: two-component sensor histidine kinase [K07645; EC 2.7.13.3]
- tctE (MACH16_12630): sensor histidine kinase [K07649; EC 2.7.13.3]
- phoB (MACH16_31630): two-component system, OmpR family, phosphate regulon response regulator PhoB [K07657]
- MACH16_16950: DNA-binding response regulator [K07666]
- gacS (MACH16_08440): histidine kinase [K07678; EC 2.7.13.3]
- MACH16_13640: hypothetical protein [K07678; EC 2.7.13.3]
- gacA (MACH16_22750): two-component system, NarL family, invasion response regulator UvrY [K07689]
- ntrB (MACH16_27890): PAS domain-containing sensor histidine kinase [K07708; EC 2.7.13.3]
- ntrC (MACH16_27900): two-component system, NtrC family, nitrogen regulation response regulator GlnG [K07712]
- cbrB (MACH16_28570): two-component system, NtrC family, response regulator HydG [K07713]
- tctD_1 (MACH16_04330): two-component system, OmpR family, response regulator TctD [K07774]
- tctD_2 (MACH16_12620): two-component system, OmpR family, response regulator TctD [K07774]
- cusA (MACH16_22470): copper/silver efflux system protein [K07787]
- MACH16_25490: hypothetical protein [K08475; EC 2.7.13.3]
- MACH16_06660: hypothetical protein [K10125; EC 2.7.13.3]
- luxP (MACH16_30660): ABC transporter substrate-binding protein [K10910]
- MACH16_24070: hypothetical protein [K10942; EC 2.7.13.3]
- MACH16_02470: C4-dicarboxylate ABC transporter substrate-binding protein [K11688]
- MACH16_31880: C4-dicarboxylate ABC transporter [K11688]
- MACH16_02460: membrane protein [K11689]
- MACH16_28390: C4-dicarboxylate ABC transporter [K11690]
- tolC (MACH16_20580): outer membrane protein [K12340]
- msrQ (MACH16_09270): methionine sulfoxide reductase heme-binding subunit [K17247]
- foxI (MACH16_26750): RNA polymerase sigma-19 factor, ECF subfamily [K23514]
- MACH16_15120: hypothetical protein [K25307; EC 3.1.3.48]
